Pathway: Limonene and pinene degradation - Sulfitobacter sp. SK012
KEGG pathway sulz00903
Organism: Sulfitobacter sp. SK012 (Prokaryotes > Bacteria > Alphaproteobacteria > Sulfitobacter)
Genes are placed on KEGG's reference pathway by orthology. The organism may not use every step.
Class: Metabolism > Metabolism of terpenoids and polyketides

## Reactions
  (3S,6R)-6-Isopropenyl-3-methyl-2-oxo-oxepanone => (5R)-6-Hydroxy-5-isopropenyl-2-methylhexanoate. (3S,6R)-6-Isopropenyl-3-methyl-2-oxo-oxepanone + H2O <=> (5R)-6-Hydroxy-5-isopropenyl-2-methylhexanoate (R06391, EC 3.1.1.83). Catalysed by epsilon-lactone hydrolase: C1J03_20375, C1J03_03085, C1J03_03535.
  (4R,7R)-4-Isopropenyl-7-methyl-2-oxo-oxepanone => (3R)-6-Hydroxy-3-isopropenyl-heptanoate. (4R,7R)-4-Isopropenyl-7-methyl-2-oxo-oxepanone + H2O <=> (3R)-6-Hydroxy-3-isopropenyl-heptanoate (R06390, EC 3.1.1.83). Catalysed by epsilon-lactone hydrolase: C1J03_20375, C1J03_03085, C1J03_03535.
  Perillyl aldehyde => Perillic acid. Perillyl aldehyde + H2O + NAD+ <=> Perillic acid + NADH + H+ (R06366, EC 1.2.1.3). Catalysed by aldehyde dehydrogenase (NAD+): C1J03_24855, C1J03_21545, C1J03_02090, C1J03_21010.
  (3S,6S)-6-Isopropenyl-3-methyl-2-oxo-oxepanone => (5S)-6-Hydroxy-5-isopropenyl-2-methylhexanoate. (3S,6S)-6-Isopropenyl-3-methyl-2-oxo-oxepanone + H2O <=> (5S)-6-Hydroxy-5-isopropenyl-2-methylhexanoate (R06393, EC 3.1.1.83). Catalysed by epsilon-lactone hydrolase: C1J03_20375, C1J03_03085, C1J03_03535.
  (4S,7R)-4-Isopropenyl-7-methyl-2-oxo-oxepanone => (3S)-6-Hydroxy-3-isopropenyl-heptanoate. (4S,7R)-4-Isopropenyl-7-methyl-2-oxo-oxepanone + H2O <=> (3S)-6-Hydroxy-3-isopropenyl-heptanoate (R06392, EC 3.1.1.83). Catalysed by epsilon-lactone hydrolase: C1J03_20375, C1J03_03085, C1J03_03535.
